One subsystem of EMBL GEMs Flavobacterium hydatis DSM 2063, a genome-scale metabolic model of Flavobacterium hydatis DSM 2063: 44 reactions and 20 genes.
The model file names no subsystems; reactions are grouped by the subsystem or pathway that their identifiers have in BiGG, VMH, KEGG or MetaCyc, so a group may be only a fragment of its pathway.

1. 4 aminobutyrate reversible transport in via proton symport
   4-Aminobutanoate [extracellular space] + H+ [extracellular space] <=> 4-Aminobutanoate [cytosol] + H+ [cytosol]

2. Acetaldehyde reversible transport
   Acetaldehyde [extracellular space] <=> Acetaldehyde [cytosol]
   Genes: none (spontaneous)

3. 2 oxoglutarate reversible transport via symport
   2-Oxoglutarate [extracellular space] + H+ [extracellular space] <=> 2-Oxoglutarate [cytosol] + H+ [cytosol]
   Genes: WP_035624368.1

4. L arganine reversible transport via proton symport
   L-Arginine [extracellular space] + H+ [extracellular space] => L-Arginine [cytosol] + H+ [cytosol]
   Genes: WP_035619199.1

5. Aspartate transport via proton symport (2 H)
   L-Aspartate [extracellular space] + 2 H+ [extracellular space] => L-Aspartate [cytosol] + 2 H+ [cytosol]
   Genes: WP_035619797.1

6. L-asparate transport via proton symport (3 H)
   L-Aspartate [extracellular space] + 3 H+ [extracellular space] => L-Aspartate [cytosol] + 3 H+ [cytosol]
   Genes: WP_035628270.1

7. Benzoate transport (diffusion)
   Benzoate [extracellular space] <=> Benzoate [cytosol]
   Genes: none (spontaneous)

8. Choline transport via proton symport
   Choline [extracellular space] + H+ [extracellular space] <=> Choline [cytosol] + H+ [cytosol]
   Genes: WP_035624513.1

9. CO2 transporter via diffusion
   CO2 [extracellular space] <=> CO2 [cytosol]
   Genes: none (spontaneous)

10. Deoxyadenosine transport in via proton symport
   Deoxyadenosine [extracellular space] + H+ [extracellular space] => Deoxyadenosine [cytosol] + H+ [cytosol]
   Genes: WP_035627273.1

11. Deoxycytidine transport in via proton symport
   Deoxycytidine [extracellular space] + H+ [extracellular space] => Deoxycytidine [cytosol] + H+ [cytosol]
   Genes: WP_035627273.1

12. Deoxyguanosine transport in via proton symport
   Deoxyguanosine [extracellular space] + H+ [extracellular space] => Deoxyguanosine [cytosol] + H+ [cytosol]
   Genes: WP_035627273.1

13. Deoxyinosine transport in via proton symport
   Deoxyinosine [extracellular space] + H+ [extracellular space] => Deoxyinosine [cytosol] + H+ [cytosol]
   Genes: WP_035627273.1

14. Deoxyuridine transport in via proton symport
   Deoxyuridine [extracellular space] + H+ [extracellular space] => Deoxyuridine [cytosol] + H+ [cytosol]
   Genes: WP_035627273.1

15. Ethanolamine transport via diffusion  extracellular
   Ethanolamine [extracellular space] <=> Ethanolamine [cytosol]

16. L-fucose transport via proton symport
   L-Fucose [extracellular space] + H+ [extracellular space] <=> L-Fucose [cytosol] + H+ [cytosol]
   Genes: WP_081912531.1

17. Fumarate transport via proton symport (2 H)
   Fumarate [extracellular space] + 2 H+ [extracellular space] => Fumarate [cytosol] + 2 H+ [cytosol]
   Genes: WP_035619797.1

18. Fumarate transport via proton symport (3 H)
   Fumarate [extracellular space] + 3 H+ [extracellular space] => Fumarate [cytosol] + 3 H+ [cytosol]
   Genes: WP_035628270.1

19. D-glucose transport in via proton symport
   D-Glucose [extracellular space] + H+ [extracellular space] => D-Glucose [cytosol] + H+ [cytosol]
   Genes: WP_081912531.1

20. Glyceraldehyde facilitated diffusion
   D-Glyceraldehyde [extracellular space] <=> D-Glyceraldehyde [cytosol]
   Genes: WP_035623297.1

21. Glycerol transport via channel
   Glycerol [cytosol] <=> Glycerol [extracellular space]
   Genes: WP_035623297.1

22. Guanosine transport in via proton symport
   Guanosine [extracellular space] + H+ [extracellular space] => Guanosine [cytosol] + H+ [cytosol]
   Genes: WP_035627273.1

23. Glutathione transport
   Reduced glutathione [extracellular space] => Reduced glutathione [cytosol]

24. H2O transport via diffusion
   H2O [extracellular space] <=> H2O [cytosol]
   Genes: WP_035619439.1 (can also be spontaneous)

25. H2St
   Hydrogen sulfide [extracellular space] <=> Hydrogen sulfide [cytosol]
   Genes: none (spontaneous)

26. L-idonate transport via proton symport, reversible, EC 3.6.3
   H+ [extracellular space] + L-Idonate [extracellular space] <=> H+ [cytosol] + L-Idonate [cytosol]
   Genes: WP_035617532.1

27. Potassium reversible transport  via proton symport
   H+ [extracellular space] + Potassium [extracellular space] => H+ [cytosol] + Potassium [cytosol]
   Genes: WP_035620251.1

28. Lactose transport via proton symport
   H+ [extracellular space] + Lactose [extracellular space] <=> H+ [cytosol] + Lactose [cytosol]

29. L lactate reversible transport via proton symport
   H+ [extracellular space] + L-Lactate [extracellular space] <=> H+ [cytosol] + L-Lactate [cytosol]

30. Malate transport via proton symport (2 H)
   2 H+ [extracellular space] + L-Malate [extracellular space] => 2 H+ [cytosol] + L-Malate [cytosol]
   Genes: WP_035619797.1

31. Malate transport via proton symport (3 H)
   3 H+ [extracellular space] + L-Malate [extracellular space] => 3 H+ [cytosol] + L-Malate [cytosol]
   Genes: WP_035628270.1

32. Sodium proton antiporter  HNA is 11
   Sodium [cytosol] + H+ [extracellular space] => H+ [cytosol] + Sodium [extracellular space]
   Genes: WP_035622989.1 or WP_035623510.1

33. Ammonia reversible transport
   Ammonium [extracellular space] <=> Ammonium [cytosol]
   Genes: WP_035622038.1 or WP_035628558.1 (can also be spontaneous)

34. NO transport (diffusion)
   Nitric oxide [extracellular space] <=> Nitric oxide [cytosol]

35. O2 transport  diffusion
   O2 [extracellular space] <=> O2 [cytosol]
   Genes: none (spontaneous)

36. Phosphate reversible transport via symport
   H+ [extracellular space] + Phosphate [extracellular space] <=> H+ [cytosol] + Phosphate [cytosol]
   Genes: WP_035627327.1

37. Putrescine/ornithine antiporter
   Ornithine [cytosol] + Putrescine [extracellular space] <=> Putrescine [cytosol] + Ornithine [extracellular space]
   Genes: WP_035622518.1

38. Spermidine transport out via proton antiport
   Spermidine [cytosol] + H+ [extracellular space] => H+ [cytosol] + Spermidine [extracellular space]
   Genes: WP_035623940.1

39. Succinate transport via proton symport (2 H)
   2 H+ [extracellular space] + Succinate [extracellular space] => 2 H+ [cytosol] + Succinate [cytosol]
   Genes: WP_035619797.1

40. Succinate transport via proton symport
   H+ [extracellular space] + Succinate [extracellular space] <=> H+ [cytosol] + Succinate [cytosol]
   Genes: WP_035620461.1 or WP_035624368.1

41. Succintate transport via proton symport (3 H)
   3 H+ [extracellular space] + Succinate [extracellular space] => 3 H+ [cytosol] + Succinate [cytosol]
   Genes: WP_035628270.1

42. Urea transport via facilitate diffusion
   Urea [extracellular space] <=> Urea [cytosol]
   Genes: WP_035623297.1 or WP_035624718.1

43. Uridine transport in via proton symport
   H+ [extracellular space] + Uridine [extracellular space] => H+ [cytosol] + Uridine [cytosol]
   Genes: WP_035627273.1

44. Xanthosine transport in via proton symport
   H+ [extracellular space] + Xanthosine [extracellular space] <=> H+ [cytosol] + Xanthosine [cytosol]
   Genes: WP_035627273.1

Subsystem: Transport, extracellular